# Sphingolipid metabolism - Pedobacter sp. KBS0701
KEGG pathway pek00600
Organism: Pedobacter sp. KBS0701 (Prokaryotes > Bacteria > Bacteroidota > Pedobacter)
The steps and any description are KEGG's general ones. This genome's genes are matched to them by orthology.
Class: Metabolism > Lipid metabolism

Reactions:
* Digalactosylceramide => Galactosylceramide. Digalactosylceramide + H2O <=> Galactosylceramide + D-Galactose (R04019, EC 3.2.1.22). Catalysed by alpha-galactosidase: FFJ24_005985, FFJ24_009210, FFJ24_009215, FFJ24_012720.
* Glucosylceramide => N-Acylsphingosine. Glucosylceramide + H2O <=> D-Glucose + N-Acylsphingosine (R01498, EC 3.2.1.45). Catalysed by glucosylceramidase: FFJ24_017845.
* Lactosylceramide => Glucosylceramide. Lactosylceramide + H2O <=> Glucosylceramide + D-Galactose (R03355, EC 3.2.1.23). Catalysed by beta-galactosidase: FFJ24_000785, FFJ24_004745, FFJ24_005385, FFJ24_008100, FFJ24_008250, FFJ24_013150.
* Gangliotriaosylceramide-II3 sulfate => Lactosylceramide sulfate. Gangliotriaosylceramide-II3 sulfate + H2O <=> Lactosylceramide sulfate + N-Acetyl-D-galactosamine (R12963, EC 3.2.1.52). Catalysed by hexosaminidase: FFJ24_011640, FFJ24_014865, FFJ24_025360.
* Globoside => alpha-D-Galactosyl-(1->4)-beta-D-galactosyl-(1->4)-beta-D-glucosyl-(1<->1)-ceramide. alpha-D-Galactosyl-(1->4)-beta-D-galactosyl-(1->4)-beta-D-glucosyl-(1<->1)-ceramide + N-Acetyl-D-galactosamine <=> Globoside + H2O (R04184, EC 3.2.1.52). Catalysed by hexosaminidase: FFJ24_011640, FFJ24_014865, FFJ24_025360.
* alpha-D-Galactosyl-(1->4)-beta-D-galactosyl-(1->4)-beta-D-glucosyl-(1<->1)-ceramide => Lactosylceramide. alpha-D-Galactosyl-(1->4)-beta-D-galactosyl-(1->4)-beta-D-glucosyl-(1<->1)-ceramide + H2O <=> D-Galactose + Lactosylceramide (R03618, EC 3.2.1.22). Catalysed by alpha-galactosidase: FFJ24_005985, FFJ24_009210, FFJ24_009215, FFJ24_012720.
* N-Acetyl-D-galactosaminyl-(N-acetylneuraminyl)-D-galactosyl-D-glucosylceramide => GM3. N-Acetyl-D-galactosaminyl-(N-acetylneuraminyl)-D-galactosyl-D-glucosylceramide + H2O <=> GM3 + N-Acetyl-D-galactosamine (R04586, EC 3.2.1.52). Catalysed by hexosaminidase: FFJ24_011640, FFJ24_014865, FFJ24_025360.
* GA2 => Lactosylceramide. GA2 + H2O <=> Lactosylceramide + N-Acetyl-D-galactosamine (R03492, EC 3.2.1.52). Catalysed by hexosaminidase: FFJ24_011640, FFJ24_014865, FFJ24_025360.
* D-Glucosylsphingosine => Sphingosine. D-Glucosylsphingosine + H2O <=> D-Glucose + Sphingosine (R13178, EC 3.2.1.45). Catalysed by glucosylceramidase: FFJ24_017845.
